EMBL GEMs Oceanobacillus limi IBRC M 10780: Glycolysis / Gluconeogenesis
Organism: Oceanobacillus limi IBRC M 10780
19 reactions and 23 genes.
The model file names no subsystems; reactions are grouped by the subsystem or pathway that their identifiers have in BiGG, VMH, KEGG or MetaCyc, so a group may be only a fragment of its pathway.

1. Alcohol dehydrogenase (ethanol, NADP) (ALCD2y), EC 1.1.1.1, 1.1.1.184, 1.1.1.2
   Ethanol + NADP+ <=> Acetaldehyde + H+ + NADPH  (cytosol)
   Genes: WP_090866741.1 or WP_090870872.1

2. Enolase (ENO), EC 4.2.1.11
   D-Glycerate 2-phosphate <=> H2O + Phosphoenolpyruvate  (cytosol)
   Genes: WP_090868530.1

3. Pyruvate kinase (PYK), EC 2.7.1.40
   ADP + H+ + Phosphoenolpyruvate => ATP + Pyruvate  (cytosol)
   Genes: WP_090867387.1 or WP_090870485.1

4. L-lactate dehydrogenase (LDH_L), EC 1.1.1.27
   L-Lactate + NAD+ <=> H+ + NADH + Pyruvate  (cytosol)
   Genes: WP_090871661.1

5. Pyruvate dehydrogenase (PDH), EC 2.3.1.12
   CoA + NAD+ + Pyruvate => Acetyl-CoA + CO2 + NADH  (cytosol)
   Genes: WP_090869512.1 and WP_090869514.1 and WP_090869517.1 and WP_090869520.1

6. Glycine-cleavage complex (GCCc), EC 1.8.1.4
   NAD+ + Dihydrolipolprotein => H+ + NADH + Lipoylprotein  (cytosol)
   Genes: WP_090869520.1

7. Hexokinase (D-glucose:ATP) (HEX1), EC 2.7.1.2
   ATP + D-Glucose => ADP + D-Glucose 6-phosphate + H+  (cytosol)
   Genes: WP_090867168.1 or WP_090867669.1

8. Glucose-6-phosphate isomerase (PGI), EC 5.3.1.9
   D-Glucose 6-phosphate <=> D-Fructose 6-phosphate  (cytosol)
   Genes: WP_090869769.1

9. Fructose 6-phosphate aldolase (F6PA), EC 4.1.2
   D-Fructose 6-phosphate <=> Dihydroxyacetone + Glyceraldehyde 3-phosphate  (cytosol)

10. Fructose-bisphosphate aldolase (FBA), EC 4.1.2.13
   D-Fructose 1,6-bisphosphate <=> Dihydroxyacetone phosphate + Glyceraldehyde 3-phosphate  (cytosol)
   Genes: WP_090871857.1

11. Triose-phosphate isomerase (TPI), EC 5.3.1.1
   Dihydroxyacetone phosphate <=> Glyceraldehyde 3-phosphate  (cytosol)
   Genes: WP_090868527.1

12. Glyceraldehyde-3-phosphate dehydrogenase (GAPD), EC 1.2.1.59
   Glyceraldehyde 3-phosphate + NAD+ + Phosphate <=> 3-Phospho-D-glyceroyl phosphate + H+ + NADH  (cytosol)
   Genes: WP_090868523.1

13. Glyceraldehyde-3-phosphate dehydrogenase (NAD(P)+) (phosphorylating) (GAPDi_nadp), EC 1.2.1.59
   3-Phospho-D-glyceroyl phosphate + H+ + NADPH => Glyceraldehyde 3-phosphate + NADP+ + Phosphate  (cytosol)
   Genes: WP_090870462.1

14. Phosphofructokinase (PFK), EC 2.7.1.11
   ATP + D-Fructose 6-phosphate => ADP + D-Fructose 1,6-bisphosphate + H+  (cytosol)
   Genes: WP_090870487.1

15. Fructose-bisphosphatase (FBP), EC 3.1.3.11
   D-Fructose 1,6-bisphosphate + H2O => D-Fructose 6-phosphate + Phosphate  (cytosol)
   Genes: WP_090867618.1 or WP_090871881.1

16. Phosphoglycerate mutase (PGM), EC 5.4.2.12
   D-Glycerate 2-phosphate <=> 3-Phospho-D-glycerate  (cytosol)
   Genes: WP_090866765.1 or WP_090866767.1

17. Glycogen phosphorylase (GLCP)
   Glycogen + Phosphate => D-Glucose 1-phosphate  (cytosol)

18. Glucose-1-phosphate adenylyltransferase (GLGC), EC 2.7.7.27
   ATP + D-Glucose 1-phosphate + H+ => ADPglucose + Diphosphate  (cytosol)

19. Glycogen synthase (ADPGlc) (GLCS1), EC 2.4.1.21
   ADPglucose => ADP + Glycogen + H+  (cytosol)
   Genes: WP_090866871.1

Genes: WP_090866741.1, WP_090870872.1, WP_090868530.1, WP_090871857.1, WP_090867618.1, WP_090871881.1, WP_090868523.1, WP_090870462.1, WP_090869520.1, WP_090866871.1, WP_090867168.1, WP_090867669.1, WP_090871661.1, WP_090869512.1, WP_090869514.1, WP_090869517.1, WP_090870487.1, WP_090869769.1, WP_090866765.1, WP_090866767.1, WP_090867387.1, WP_090870485.1, WP_090868527.1